Organism: Chitinimonas arctica R3-44, genome GCF_007431345.1 (Betaproteobacteria); 10 of 18 orthologous groups of one pathway present.

- GlpA, Glycerol-3-phosphate dehydrogenase (COG0578; EC 1.1.5.3): FNU76_RS02910 (WP_143856313.1, 513 aa), FNU76_RS09895 (WP_144278045.1, 501 aa)
- GpsA, Glycerol-3-phosphate dehydrogenase (COG0240; EC 1.1.1.94): FNU76_RS13730 (WP_144278734.1, 329 aa)
- LldD, Isopentenyl-diphosphate delta-isomerase (COG1304; EC 5.3.3.2): FNU76_RS13080 (WP_144278612.1, 386 aa)
- Dxr, 1-deoxy-D-xylulose 5-phosphate reductoisomerase (COG0743; EC 1.1.1.267): FNU76_RS02065 (WP_143856157.1, 395 aa)
- IspA, Geranylgeranyl pyrophosphate synthase (COG0142; EC 2.5.1.10): FNU76_RS09775 (WP_144278022.1, 322 aa), FNU76_RS16660 (WP_144279233.1, 298 aa)
- IspD, 2-C-methyl-D-erythritol 4-phosphate cytidylyltransferase (COG1211; EC 2.7.7.60): FNU76_RS07335 (WP_144277584.1, 231 aa)
- IspE, 4-diphosphocytidyl-2-C-methyl-D-erythritol 2-phosphate synthase (COG1947; EC 2.7.1.148): FNU76_RS08710 (WP_144277832.1, 279 aa)
- IspF, 2-C-methyl-D-erythritol 2,4-cyclodiphosphate synthase (COG0245; EC 4.6.1.12): FNU76_RS07330 (WP_144277583.1, 159 aa)
- IspG, 4-hydroxy-3-methylbut-2-enyl diphosphate synthase IspG/GcpE (COG0821; EC 1.17.7.1;EC 1.17.7.3): FNU76_RS18605 (WP_144279582.1, 425 aa)
- IspH, 4-Hydroxy-3-methylbut-2-enyl diphosphate reductase IspH (COG0761; EC 1.17.7.4): FNU76_RS01020 (WP_223879177.1, 309 aa)
Not found in this genome: DAK1 (COG2376), GldA (COG0371), PksG (COG3425), HMG1 (COG1257), ERG12 (COG1577), ERG8 (COG3890), MVD1 (COG3407), Idi (COG1443)

Pathway or system: Isoprenoid biosynthesis.
